A KEGG organism pathway
Organism: Brooklawnia propionicigenes (Prokaryotes > Bacteria > Actinomycetota > Brooklawnia)
The steps and any description are KEGG's general ones. This genome's genes are matched to them by orthology.

## Reaction sequence 1
1. 5-Phospho-alpha-D-ribose 1-diphosphate <=> 1-(5-Phospho-D-ribosyl)-ATP. 1-(5-Phospho-D-ribosyl)-ATP + Diphosphate <=> ATP + 5-Phospho-alpha-D-ribose 1-diphosphate (R01071, EC 2.4.2.17). Catalysed by ATP phosphoribosyltransferase: hisG (brsh051_03290).
2. 1-(5-Phospho-D-ribosyl)-ATP => Phosphoribosyl-AMP. 1-(5-Phospho-D-ribosyl)-ATP + H2O <=> Phosphoribosyl-AMP + Diphosphate (R04035, EC 3.6.1.31). Catalysed by phosphoribosyl-ATP pyrophosphohydrolase: brsh051_03300.
3. Phosphoribosyl-AMP => 5-(5-Phospho-D-ribosylaminoformimino)-1-(5-phosphoribosyl)-imidazole-4-carboxamide. Phosphoribosyl-AMP + H2O <=> 5-(5-Phospho-D-ribosylaminoformimino)-1-(5-phosphoribosyl)-imidazole-4-carboxamide (R04037, EC 3.5.4.19). Catalysed by phosphoribosyl-AMP cyclohydrolase: hisI (brsh051_28230).
4. 5-(5-Phospho-D-ribosylaminoformimino)-1-(5-phosphoribosyl)-imidazole-4-carboxamide <=> N-(5'-Phospho-D-1'-ribulosylformimino)-5-amino-1-(5''-phospho-D-ribosyl)-4-imidazolecarboxamide (R04640, EC 5.3.1.16). Catalysed by phosphoribosyl isomerase A: priA (brsh051_28440).
5. N-(5'-Phospho-D-1'-ribulosylformimino)-5-amino-1-(5''-phospho-D-ribosyl)-4-imidazolecarboxamide => D-erythro-1-(Imidazol-4-yl)glycerol 3-phosphate. N-(5'-Phospho-D-1'-ribulosylformimino)-5-amino-1-(5''-phospho-D-ribosyl)-4-imidazolecarboxamide + L-Glutamine <=> D-erythro-1-(Imidazol-4-yl)glycerol 3-phosphate + 1-(5'-Phosphoribosyl)-5-amino-4-imidazolecarboxamide + L-Glutamate (R04558, EC 4.3.2.10). Catalysed by imidazole glycerol-phosphate synthase subunit HisF: hisF (brsh051_25900); imidazole glycerol-phosphate synthase subunit HisH: hisH (brsh051_28430).
6. D-erythro-1-(Imidazol-4-yl)glycerol 3-phosphate => 3-(Imidazol-4-yl)-2-oxopropyl phosphate. D-erythro-1-(Imidazol-4-yl)glycerol 3-phosphate <=> 3-(Imidazol-4-yl)-2-oxopropyl phosphate + H2O (R03457, EC 4.2.1.19). Catalysed by imidazoleglycerol-phosphate dehydratase: hisB (brsh051_28420).
7. 3-(Imidazol-4-yl)-2-oxopropyl phosphate <=> L-Histidinol phosphate. L-Histidinol phosphate + 2-Oxoglutarate <=> 3-(Imidazol-4-yl)-2-oxopropyl phosphate + L-Glutamate (R03243, EC 2.6.1.9). Catalysed by histidinol-phosphate aminotransferase: brsh051_28410.
8. L-Histidinol phosphate => L-Histidinol. L-Histidinol phosphate + H2O <=> L-Histidinol + Orthophosphate (R03013, EC 3.1.3.15). Catalysed by histidinol-phosphatase: hisN (brsh051_27590).
9. L-Histidinol => L-Histidinal. L-Histidinol + NAD+ <=> L-Histidinal + NADH + H+ (R03012, EC 1.1.1.23). Catalysed by histidinol dehydrogenase: hisD (brsh051_28400).
10. L-Histidinal => L-Histidine. L-Histidinal + H2O + NAD+ <=> L-Histidine + NADH + H+ (R01163, EC 1.1.1.23). Catalysed by histidinol dehydrogenase: hisD.

## Further reactions
- N-Methylhistamine => Methylimidazole acetaldehyde. N-Methylhistamine + H2O + Oxygen <=> Methylimidazole acetaldehyde + Ammonia + Hydrogen peroxide (R04674, EC 1.4.3.4). Catalysed by monoamine oxidase: brsh051_08750.

Name of this pathway: Histidine metabolism - Brooklawnia propionicigenes
KEGG pathway broo00340
Class: Metabolism > Amino acid metabolism

## Modules complete in this genome
- Histidine biosynthesis, PRPP => histidine (M00026)
